2-deoxy-D-ribose 1-phosphate degradation in Hyunsoonleella flava

Class: Carbohydrate degradation. Proteins placed by automatic annotation (unreviewed entries).

Sub-pathway: D-glyceraldehyde 3-phosphate and acetaldehyde from 2-deoxy-alpha-D-ribose 1-phosphate
Step 2 of 2: deoxyribose-phosphate aldolase (EC 4.1.2.4). Genes: deoC (EYD45_00330, A0A4Q9FL51), deoC (EYD45_00295, A0A4Q9FLB4)
  2-deoxy-D-ribose 5-phosphate = D-glyceraldehyde 3-phosphate + acetaldehyde [RHEA:12821]
